UTP and CTP dephosphorylation I

Organism: Musa acuminata
Source: BananaCyc enzyme list, placed on PMN pathways by enzyme name (computationally predicted pathway/genome database)

Steps:
1. 2 H2O + UTP => 2 H+ + 2 phosphate + UMP (EC 3.6.1.5; RXN-12199)
   no enzyme is linked to this step in the database
2. UMP + H2O => uridine + phosphate (EC 3.1.3.5; RXN-14025)
   no enzyme is linked to this step in the database
3. 2 H2O + CTP => 2 H+ + 2 phosphate + CMP (EC 3.6.1.5; RXN-12200)
   no enzyme is linked to this step in the database
4. CMP + H2O => cytidine + phosphate (EC 3.1.3.91, 3.1.3.5; RXN-14026)
   enzyme: CMP phosphatase, encoded by MA07_G01340, MA04_G29310, MA04_G29320
5. ATP + UTP + L-glutamine + H2O => 2 H+ + ADP + phosphate + CTP + L-glutamate (EC 6.3.4.2; CTPSYN-RXN)
   enzyme: CTP synthetase, encoded by MA06_G15850, MA06_G21720, MA01_G23310, MA06_G37570, MA03_G26340, MA03_G33280, MA07_G25900, MA08_G04180, MA08_G25790

Genes (12): MA07_G01340, MA04_G29310, MA04_G29320, MA06_G15850, MA06_G21720, MA01_G23310, MA06_G37570, MA03_G26340, MA03_G33280, MA07_G25900, MA08_G04180, MA08_G25790

Identifier: PWY-7185
Synonyms: pyrimidine nucleotides dephosphorylation
Pathway class: UTP and CTP Dephosphorylation
Linked pathways: UTP -> superpathway of pyrimidine ribonucleotides de novo biosynthesis
Evidence in the reference record: computational

Summary (from the reference record of this pathway):
General Background The de novo pathway of pyrimidine nucleotide synthesis produces only the uridine ribonucleotide UMP. All other ribo- and deoxyribonucleotides have to be derived from that nucleotide. Neither UMP nor UDP can be directly converted to CMP or CDP, respectively. The only uridine-based nucleotide that can be converted to a cytidine-based nucleotide is the triphosphate form UTP. Thus the conversion of uridine-based nucleotides to cytidine-based nucleotides involves the phosphorylation of the de novo-synthesized UMP to UTP and its conversion to CTP (see UTP and CTP de novo biosynthesis). Since the mono- and diphosphate forms are essential for protein and lipid glycosylation reactions (for example, in compounds such as CDP-glycerol and CMP-3-deoxy-β-D-manno-octulosonate), nucleotide triphosphates need to be dephosphorylated to the mono- and diphosphate forms. There are many enzymes that catalyze phosphorylation, dephosphorylation, and amination of pyrimidine nucleotides, and these enzymes are often restricted to specific taxonomic groups. Thus, several pathway variants exist in MetaCyc to describe these transformations. About This Pathway This pathway is predicted to occur only in eukaryotes and thermophilic bacteria and archaea, since one of its key enzymes, EC 3.6.1.15, nucleoside-triphosphatase, is not present in mesophilic bacteria (note that in this pathway display, the reactions of this enzyme are actually labeled as [EC 3.6.1.5]). This enzyme removes the terminal phosphate group from nucleoside triphosphates, generating the corresponding diphophates. Even though the enzymes EC 6.3.4.2, CTP synthase (glutamine hydrolysing), CTP synthase, and EC 3.1.3.5, 5′-nucleotidase, 5′-nucleotidase, have not been studied in plants at this time, they are predicted to function in them [PMID 16669783].
